Pentose and glucuronate interconversions in Clostridium botulinum A3 str Loch Maree
Subsystem of AGORA2 Clostridium botulinum A3 str Loch Maree, a genome-scale metabolic model of Clostridium botulinum A3 str Loch Maree, version 2.01. It holds 11 reactions and 17 genes.

1. D-Arabinonate hydro-lyase
   D-Arabinonate ⇌ 2-Dehydro-3-deoxy-D-xylonate + H2O  (cytosol)
   Genes: WP_012343948.1

2. L-arabinitol:NADP oxidoreductase, EC 1.1.1.21
   L-arabinitol + NADP+ ⇌ L-arabinose + H+ + NADPH  (cytosol)
   Genes: CLK_RS05325

3. L-arabinose isomerase, EC 5.3.1.4
   L-arabinose ⇌ L-Ribulose  (cytosol)
   Genes: CLK_RS02260 or CLK_RS01400 or WP_012343941.1

4. 2-dehydro-3-deoxygluconokinase, EC 2.7.1.178, 2.7.1.45
   2-Dehydro-3-deoxy-D-gluconate + ATP → 2-Dehydro-3-deoxy-D-gluconate 6-phosphate + ADP + H+  (cytosol)
   Genes: CLK_RS01695 or (CLK_RS04135 or CLK_RS02480)

5. ATP:D-galacturonate 1-phosphotransferase
   ATP + D-Galacturonate ⇌ ADP + D-Galacturonate 1-phosphate  (cytosol)
   Genes: WP_012343474.1 or CLK_RS01140

6. glucuronate isomerase (D-glucuronate), EC 5.3.1.12
   D-glucuronate ⇌ D-Fructuronate  (cytosol)
   Genes: CLK_RS19520

7. glucuronate isomerase (D-galacturonate), EC 5.3.1.12
   D-Galacturonate ⇌ D-Tagaturonate  (cytosol)
   Genes: CLK_RS19520

8. Lacaldehyde reductase (R-propane-1,2-diol forming), NADPH, EC 1.1.1.21
   H+ + (R)-lactaldehyde + NADPH ⇌ (R)-propane-1,2-diol + NADP+  (cytosol)
   Genes: CLK_RS10980

9. L-ribulose-5-phosphate 3-epimerase, EC 5.1.3.22, 5.-.-.-
   L-Ribulose 5-phosphate ⇌ L-Xylulose 5-phosphate  (cytosol)
   Genes: 498214.7.2796_38.peg

10. UDP galactose:undecaprenyl-phosphate galactose phosphotransferase
   Undecaprenyl phosphate + UDP-D-galactose(2-) ⇌ alpha-D-Galactosyl-diphosphoundecaprenol + UMP  (cytosol)
   Genes: CLK_RS13400 or CLK_RS15460

11. xylose isomerase, EC 5.3.1.5
   aldehydo-D-xylose ⇌ D-xylulose  (cytosol)
   Genes: CLK_RS16515 or WP_012342308.1

Genes: WP_012343948.1, CLK_RS05325, CLK_RS02260, CLK_RS01400, WP_012343941.1, CLK_RS01695, CLK_RS04135, CLK_RS02480, WP_012343474.1, CLK_RS01140, CLK_RS19520, CLK_RS10980, 498214.7.2796_38.peg, CLK_RS13400, CLK_RS15460, CLK_RS16515, WP_012342308.1